# Mycolic acid biosynthesis - Citrobacter sp. TSA-1
KEGG pathway cib00074
Organism: Citrobacter sp. TSA-1 (Prokaryotes > Bacteria > Enterobacteria > Citrobacter)
The steps and any description are KEGG's general ones. This genome's genes are matched to them by orthology.
Class: Metabolism > Lipid metabolism

[Reactions]
  Malonyl-CoA + Acyl-carrier protein => Malonyl-[acyl-carrier protein]. Malonyl-CoA + Acyl-carrier protein <=> CoA + Malonyl-[acyl-carrier protein] (R01626, EC 2.3.1.39). Catalysed by [acyl-carrier-protein] S-malonyltransferase: fabD (HF677_014515).
  Apo-[acyl-carrier protein] => Acyl-carrier protein. CoA + Apo-[acyl-carrier protein] <=> Adenosine 3',5'-bisphosphate + Acyl-carrier protein (R01625, EC 2.7.8.7). Catalysed by holo-[acyl-carrier protein] synthase: HF677_006230; enterobactin synthetase component D / holo-[acyl-carrier protein] synthase: entD (HF677_016965).
